Organism: Aeromonas sobria. Proteins placed by automatic annotation (unreviewed entries).

Sub-pathway: (R)-pantoate from 3-methyl-2-oxobutanoate
Step 1 of 2: 3-methyl-2-oxobutanoate hydroxymethyltransferase (EC 2.1.2.11). Genes: panB (CJP16_18230, A0A2N3IQH1)
  (6R)-5,10-methylene-5,6,7,8-tetrahydrofolate + 3-methyl-2-oxobutanoate + H2O = 2-dehydropantoate + (6S)-5,6,7,8-tetrahydrofolate [RHEA:11824]
Step 2 of 2: 2-dehydropantoate 2-reductase (EC 1.1.1.169). Genes: CJP16_05180 (A0A2N3J503)
  (R)-pantoate + NADP(+) = 2-dehydropantoate + NADPH + H(+) [RHEA:16233]

Sub-pathway: (R)-pantothenate from (R)-pantoate and beta-alanine
Step 1 of 1: pantoate--beta-alanine ligase (AMP-forming) (EC 6.3.2.1). Genes: panC (CJP16_18225, A0A2N3IQJ3)
  (R)-pantoate + beta-alanine + ATP = (R)-pantothenate + AMP + diphosphate + H(+) [RHEA:10912]

Pathway: (R)-pantothenate biosynthesis (cofactor biosynthesis) in Aeromonas sobria.
